Trehalose biosynthesis in Buttiauxella izardii

Class: Glycan biosynthesis. Proteins placed by automatic annotation (unreviewed entries).

Member: alpha,alpha-trehalose-phosphate synthase (UDP-forming) (EC 2.4.1.15). Genes: D6029_09225 (A0A3A5JRQ9)
  D-glucose 6-phosphate + UDP-alpha-D-glucose = alpha,alpha-trehalose 6-phosphate + UDP + H(+) [RHEA:18889]
Member: trehalose-phosphatase (EC 3.1.3.12). Genes: D6029_09230 (A0A3A5JTI5)
  alpha,alpha-trehalose 6-phosphate + H2O = alpha,alpha-trehalose + phosphate [RHEA:23420]
